RNA processing > RNA modification > mRNA polyadenylation > poly(A) RNA polymerase activity > poly(A) RNA polymerase
Spirodela polyrhiza, MapMan bin assignment (MapMan store resource 545)

Identifier: 16.2.2.1.1
Parent bin: RNA processing > RNA modification > mRNA polyadenylation > poly(A) RNA polymerase activity

Genes assigned to this bin (3):
- spipo14g0015800
- spipo19g0023200
- spipo3g0077700
